Polypeptide chain elongation in Rugosibacter aromaticivorans

Class: Protein biosynthesis. Proteins placed by automatic annotation (unreviewed entries).

Other members. Genes: efp (PG1C_02685, A0A0C5IY78)
